XMP biosynthesis via de novo pathway in Mycobacterium basiliense

Class: Purine metabolism. Proteins placed by automatic annotation (unreviewed entries).

Sub-pathway: XMP from IMP
Step 1 of 1: IMP dehydrogenase (EC 1.1.1.205). Genes: guaB_1 (MB901379_01001, A0A3S4BG39)
  IMP + NAD(+) + H2O = XMP + NADH + H(+) [RHEA:11708]
